DTTP biosynthesis in Streptomyces corchorusii

Class: Pyrimidine metabolism. Proteins placed by automatic annotation (unreviewed entries).

Member: thymidylate synthase (FAD) (EC 2.1.1.148). Genes: thyX (AQJ11_21130, A0A117QFC6)
  dUMP + (6R)-5,10-methylene-5,6,7,8-tetrahydrofolate + NADPH + H(+) = dTMP + (6S)-5,6,7,8-tetrahydrofolate + NADP(+) [RHEA:29043]
